Organism: Lolium perenne
Source: MapMan bin assignment (PLAZA 5.0)

Genes assigned to this bin (9):
V3.Lp_chr7_0.1G3332, V3.Lp_chr6_0G5350, V3.Lp_chr5_0G12090, V3.Lp_chr4_0G28834, V3.Lp_chr2_0G8080, V3.Lp_chr4_0G5254, V3.Lp_chr3_0G10786, V3.Lp_chr1_0G9922, V3.Lp_chr6_0G18286

MapMan bin: Protein modification > phosphorylation > STE protein kinase superfamily > protein kinase (MAP4K)
Identifier: 18.4.2.3
Parent bin: Protein modification > phosphorylation > STE protein kinase superfamily
